Organism: Lupinus albus
Source: MapMan bin assignment (PLAZA 5.0)

Large component ECR1 (2):
Lalb_Chr18g0056171, Lalb_Chr20g0118511

Small component AXR1/AXL (1):
Lalb_Chr19g0135881

MapMan bin: Protein homeostasis > ubiquitin-proteasome system > ubiquitin-fold protein conjugation > RUB/NEDD8 conjugation (neddylation) > RUB activating E1 heterodimer
Identifier: 19.2.2.3.2
Parent bin: Protein homeostasis > ubiquitin-proteasome system > ubiquitin-fold protein conjugation > RUB/NEDD8 conjugation (neddylation)
Child terms with annotated genes: Protein homeostasis > ubiquitin-proteasome system > ubiquitin-fold protein conjugation > RUB/NEDD8 conjugation (neddylation) > RUB activating E1 heterodimer > large component ECR1 (2); Protein homeostasis > ubiquitin-proteasome system > ubiquitin-fold protein conjugation > RUB/NEDD8 conjugation (neddylation) > RUB activating E1 heterodimer > small component AXR1/AXL (1)
